A KEGG organism pathway
Organism: Marinithermus hydrothermalis (Prokaryotes > Bacteria > Deinococcota > Marinithermus)
Genes are placed on KEGG's reference pathway by orthology. The organism may not use every step.

Reaction sequence 1:
(1) Pyruvate => (S)-2-Acetolactate. (S)-2-Acetolactate + CO2 <=> 2 Pyruvate (R00226, EC 2.2.1.6). Catalysed by acetolactate synthase I/II/III large subunit: Marky_0956; acetolactate synthase I/III small subunit: Marky_0957.
(2) (S)-2-Acetolactate <=> 3-Hydroxy-3-methyl-2-oxobutanoic acid (R05071, EC 1.1.1.86). Catalysed by ketol-acid reductoisomerase: Marky_0958.
(3) 3-Hydroxy-3-methyl-2-oxobutanoic acid <=> (R)-2,3-Dihydroxy-3-methylbutanoate. (R)-2,3-Dihydroxy-3-methylbutanoate + NADP+ <=> 3-Hydroxy-3-methyl-2-oxobutanoic acid + NADPH + H+ (R04440, EC 1.1.1.86). Catalysed by ketol-acid reductoisomerase: Marky_0958.
* Alternative to steps 2-3: (S)-2-Acetolactate => (R)-2,3-Dihydroxy-3-methylbutanoate. (R)-2,3-Dihydroxy-3-methylbutanoate + NADP+ <=> (S)-2-Acetolactate + NADPH + H+ (R04439, EC 1.1.1.86). Catalysed by ketol-acid reductoisomerase: Marky_0958.
(4) (R)-2,3-Dihydroxy-3-methylbutanoate => 3-Methyl-2-oxobutanoic acid. (R)-2,3-Dihydroxy-3-methylbutanoate <=> 3-Methyl-2-oxobutanoic acid + H2O (R04441, EC 4.2.1.9). Catalysed by dihydroxy-acid dehydratase: Marky_0950.
(5) 3-Methyl-2-oxobutanoic acid => L-Valine. L-Valine + 2-Oxoglutarate <=> 3-Methyl-2-oxobutanoic acid + L-Glutamate (R01214, EC 2.6.1.42). Catalysed by branched-chain amino acid aminotransferase: Marky_2055.
(6) New starting compound: 2-Oxobutanoate => (S)-2-Aceto-2-hydroxybutanoate. Pyruvate + 2-Oxobutanoate <=> (S)-2-Aceto-2-hydroxybutanoate + CO2 (R08648, EC 2.2.1.6). Catalysed by acetolactate synthase I/II/III large subunit: Marky_0956; acetolactate synthase I/III small subunit: Marky_0957.
(7) (S)-2-Aceto-2-hydroxybutanoate <=> (R)-3-Hydroxy-3-methyl-2-oxopentanoate (R05069, EC 1.1.1.86). Catalysed by ketol-acid reductoisomerase: Marky_0958.
(8) (R)-3-Hydroxy-3-methyl-2-oxopentanoate <=> (R)-2,3-Dihydroxy-3-methylpentanoate. (R)-2,3-Dihydroxy-3-methylpentanoate + NADP+ <=> (R)-3-Hydroxy-3-methyl-2-oxopentanoate + NADPH + H+ (R05068, EC 1.1.1.86). Catalysed by ketol-acid reductoisomerase: Marky_0958.
(9) (R)-2,3-Dihydroxy-3-methylpentanoate => (S)-3-Methyl-2-oxopentanoic acid. (R)-2,3-Dihydroxy-3-methylpentanoate <=> (S)-3-Methyl-2-oxopentanoic acid + H2O (R05070, EC 4.2.1.9). Catalysed by dihydroxy-acid dehydratase: Marky_0950.
(10) (S)-3-Methyl-2-oxopentanoic acid => L-Isoleucine. L-Isoleucine + 2-Oxoglutarate <=> (S)-3-Methyl-2-oxopentanoic acid + L-Glutamate (R02199, EC 2.6.1.42). Catalysed by branched-chain amino acid aminotransferase: Marky_2055.

Reaction sequence 2:
(1) 3-Methyl-2-oxobutanoic acid + Acetyl-CoA => alpha-Isopropylmalate. alpha-Isopropylmalate + CoA <=> Acetyl-CoA + 3-Methyl-2-oxobutanoic acid + H2O (R01213, EC 2.3.3.13). Catalysed by 2-isopropylmalate synthase: Marky_0959, Marky_0960.
(2) alpha-Isopropylmalate <=> (2R,3S)-3-Isopropylmalate. alpha-Isopropylmalate <=> 2-Isopropylmaleate + H2O (R03968, EC 4.2.1.33). Catalysed by 3-isopropylmalate/(R)-2-methylmalate dehydratase large subunit: Marky_0954; 3-isopropylmalate/(R)-2-methylmalate dehydratase small subunit: Marky_0953. Then: (2R,3S)-3-Isopropylmalate <=> 2-Isopropylmaleate + H2O (R04001, EC 4.2.1.33). Catalysed by 3-isopropylmalate/(R)-2-methylmalate dehydratase large subunit: Marky_0954; 3-isopropylmalate/(R)-2-methylmalate dehydratase small subunit: Marky_0953.
(3) (2R,3S)-3-Isopropylmalate => 4-Methyl-2-oxopentanoate. (2R,3S)-3-Isopropylmalate + NAD+ <=> (2S)-2-Isopropyl-3-oxosuccinate + NADH + H+ (R04426, EC 1.1.1.85). Catalysed by 3-isopropylmalate dehydrogenase: Marky_0952. Then: 4-Methyl-2-oxopentanoate + CO2 <=> (2S)-2-Isopropyl-3-oxosuccinate (R01652). Non-enzymatic.

Reaction sequence 3 (genes listed for only part of it):
(1) Pyruvate => (R)-2-Methylmalate. Reaction R07399. No gene is listed for this step.
(2) (R)-2-Methylmalate => 2-Methylmaleate. (R)-2-Methylmalate <=> 2-Methylmaleate + H2O (R03896, EC 4.2.1.35). Catalysed by 3-isopropylmalate/(R)-2-methylmalate dehydratase large subunit: Marky_0954; 3-isopropylmalate/(R)-2-methylmalate dehydratase small subunit: Marky_0953.
(3) 2-Methylmaleate => D-erythro-3-Methylmalate. 2-Methylmaleate + H2O <=> D-erythro-3-Methylmalate (R03898, EC 4.2.1.35). Catalysed by 3-isopropylmalate/(R)-2-methylmalate dehydratase large subunit: Marky_0954; 3-isopropylmalate/(R)-2-methylmalate dehydratase small subunit: Marky_0953.
(4) D-erythro-3-Methylmalate => 2-Oxobutanoate. 2-Oxobutanoate + CO2 + NADH + H+ <=> D-erythro-3-Methylmalate + NAD+ (R00994, EC 1.1.1.85). Catalysed by 3-isopropylmalate dehydrogenase: Marky_0952.

Further reactions:
* L-Leucine <=> 4-Methyl-2-oxopentanoate. L-Leucine + 2-Oxoglutarate <=> 4-Methyl-2-oxopentanoate + L-Glutamate (R01090, EC 2.6.1.42). Catalysed by branched-chain amino acid aminotransferase: Marky_2055.

The pathway described above: Valine, leucine and isoleucine biosynthesis - Marinithermus hydrothermalis
KEGG pathway mhd00290
Class: Metabolism > Amino acid metabolism

Modules complete in this genome:
* Valine/isoleucine biosynthesis, pyruvate => valine / 2-oxobutanoate => isoleucine (M00019)
* Leucine biosynthesis, 2-oxoisovalerate => 2-oxoisocaproate (M00432)
